Pathway: Integrated stress response (ISR) signaling pathway - Entomospira nematocerorum
KEGG pathway enem04156
Organism: Entomospira nematocerorum (Prokaryotes > Bacteria > Spirochaetota > Entomospira)
Derived from the reference map by orthology, which does not show that the pathway is active here.
Only part of this genome's gene assignments is listed here.
Class: Cellular Processes > Cell growth and death

Genes
- dnaK (PVA44_02355): molecular chaperone DnaK [K04043]
- groL (PVA44_04340): chaperonin GroEL [K04077; EC 5.6.1.7]
- htpG (PVA44_00195): molecular chaperone HtpG [K04079]
